Pathway: Dioxin degradation - Mycolicibacterium litorale
KEGG pathway mll00621
Organism: Mycolicibacterium litorale (Prokaryotes > Bacteria > Actinomycetota > Mycolicibacterium)
Derived from the reference map by orthology, which does not show that the pathway is active here.
Only part of this genome's gene assignments is listed here.
Class: Metabolism > Xenobiotics biodegradation and metabolism

Dioxins and dioxin-like compounds, including PCDDs, PCDFs and PCBs, are persistent organic pollutants (POPs) that are resistant to environmental degradation. However, POPs can be degraded by certain microorganisms with acquisition of a novel set of enzymes, such as biphenyl degradation by Paraburkholderia xenovorans LB400 involving four novel enzymes encoded in operon-like structures. DDT, another POP, and carbazol are also known to be degraded in similar pathways.

## Reactions
2-Hydroxy-2,4-pentadienoate => 4-Hydroxy-2-oxopentanoate. 2-Hydroxy-2,4-pentadienoate + H2O <=> 4-Hydroxy-2-oxopentanoate (R02601, EC 4.2.1.80). Catalysed by 2-keto-4-pentenoate hydratase: B1R94_24990.
Acetaldehyde => Acetyl-CoA. Acetaldehyde + CoA + NAD+ <=> Acetyl-CoA + NADH + H+ (R00228, EC 1.2.1.10). Catalysed by acetaldehyde dehydrogenase: B1R94_14310, B1R94_19670, B1R94_24985.
2-Hydroxymuconate <=> gamma-Oxalocrotonate (R03966, EC 5.3.2.6). Catalysed by 4-oxalocrotonate tautomerase: B1R94_25045.
gamma-Oxalocrotonate => 2-Hydroxy-2,4-pentadienoate. gamma-Oxalocrotonate <=> 2-Hydroxy-2,4-pentadienoate + CO2 (R02602, EC 4.1.1.77). Catalysed by 2-oxo-3-hexenedioate decarboxylase: B1R94_25050.
